NAD metabolism in Cloacibacillus evryensis DSM 19522
Subsystem of AGORA2 Cloacibacillus evryensis DSM 19522, a genome-scale metabolic model of Cloacibacillus evryensis DSM 19522, version 2.01. It holds 12 reactions and 9 genes.

- ATP + NAD+ => ADP + H+ + NADP+ in the cytosol. NAD Kinase (EC 2.7.1.23), encoded by g.216301.CDS.1162. Rhea 18632; KEGG R00104; MetaNetX MNXR101882.
- dTTP + NAD+ => dTDP + H+ + NADP+ in the cytosol. NAD kinase (dTTP) (EC 2.7.1.23), encoded by g.216301.CDS.1162. MetaNetX MNXR94325.
- ATP + H+ + NMN => NAD+ + Diphosphate in the cytosol. nicotinamide-nucleotide adenylyltransferase (EC 2.7.7.1, 2.7.7.18), encoded by g.216301.CDS.1044. Rhea 21363; KEGG R00137; MetaNetX MNXR95841.
- ADP + H+ + NMN => ATP + N-Ribosylnicotinamide in the cytosol. NMN phosphatase (EC 3.1.3.2), encoded by g.216301.CDS.1181. MetaNetX MNXR4644.
- phosphate + N-Ribosylnicotinamide <=> H+ + Nicotinamide + alpha-D-Ribose 1-phosphate in the cytosol. Purine-Nucleoside Phosphorylase (EC 2.4.2.-, 2.4.2.1), encoded by g.216301.CDS.1750. KEGG R02294; MetaNetX MNXR103048.
- H2O + Nicotinamide => Nicotinate + Ammonium in the cytosol. nicotinamidase (EC 3.5.1.19), encoded by g.216301.CDS.57. MetaNetX MNXR83458.
- H+ + Nicotinate + 5-Phospho-alpha-D-ribose 1-diphosphate => Nicotinate D-ribonucleotide + Diphosphate in the cytosol. NAPRTase (EC 2.4.2.11), encoded by g.216301.CDS.210. MetaNetX MNXR101910.
- ATP + H+ + Nicotinate D-ribonucleotide => Deamino-NAD+ + Diphosphate in the cytosol. Nicotinate-Nucleotide Adenylyltransferase (EC 2.7.7.1, 2.7.7.18), encoded by g.216301.CDS.1044 or g.216301.CDS.1044. Rhea 22863; KEGG R03005; MetaNetX MNXR101978.
- ATP + Deamino-NAD+ + Ammonium => AMP + H+ + NAD+ + Diphosphate in the cytosol. NAD synthase (nh3) (EC 6.3.1.5, 6.3.5.1), encoded by g.216301.CDS.1184 or g.216301.CDS.580. Rhea 21191; KEGG R00189; MetaNetX MNXR101897.
- ATP + Deamino-NAD+ + L-glutamine + H2O => AMP + L-glutamate + H+ + NAD+ + Diphosphate in the cytosol. NAD Synthase (Glutamine-Hydrolysing) (EC 6.3.5.1), encoded by g.216301.CDS.580. Rhea 24387; KEGG R00257; MetaNetX MNXR97678.
- 5,6-Dimethylbenzimidazole + Nicotinate D-ribonucleotide => N1-(5-Phospho-alpha-D-ribosyl)-5,6-dimethylbenzimidazole + H+ + Nicotinate in the cytosol. Nicotinate-nucleotide dimethylbenzimidazole phosphoribosyltransferase (EC 2.4.2.21), encoded by g.216301.CDS.2030. MetaNetX MNXR3837.
- H+ + Nicotinate + alpha-D-Ribose 1-phosphate <=> Nicotinate D-ribonucleoside + phosphate in the cytosol. nucleotide phosphatase (EC 2.4.2.1), encoded by g.216301.CDS.1750. MetaNetX MNXR3856.

Genes: g.216301.CDS.1162, g.216301.CDS.1184, g.216301.CDS.580, g.216301.CDS.210, g.216301.CDS.1044, g.216301.CDS.1181, g.216301.CDS.57, g.216301.CDS.2030, g.216301.CDS.1750